C2C2_(ZN)_YABBY
Glycine max, PlantGSEA

C2C2 (Zn) YABBY Transcription Factor Gene Family

Genes (18):
- Glyma06g39680
- Glyma08g39290
- Glyma06g46560
- Glyma13g22620
- Glyma05g04260
- Glyma18g19720
- Glyma01g03580
- Glyma01g33370
- Glyma02g13350
- Glyma17g12200
- Glyma06g10110
- Glyma12g10210
- Glyma12g31670
- Glyma13g38750
- Glyma03g03500
- Glyma01g08030
- Glyma04g10130
- Glyma17g14710
